One subsystem of EMBL GEMs Muricauda ruestringensis DSM 13258, a genome-scale metabolic model of Muricauda ruestringensis DSM 13258: 3 reactions and 4 genes.
The model file names no subsystems; reactions are grouped by the subsystem or pathway that their identifiers have in BiGG, VMH, KEGG or MetaCyc, so a group may be only a fragment of its pathway.

1. Hydroxyacylglutathione hydrolase, EC 3.1.2.6
   H2O + (R)-S-Lactoylglutathione -> Reduced glutathione + H+ + D-Lactate  (cytosol)
   Genes: WP_014032903.1 or WP_014032922.1

2. Methylglyoxal synthase, EC 4.2.3.3
   Dihydroxyacetone phosphate -> Methylglyoxal + Phosphate  (cytosol)
   Genes: none (spontaneous)

3. Aldose reductase (methylglyoxal), EC 1.1.1.-
   H+ + Methylglyoxal + Nicotinamide adenine dinucleotide phosphate - reduced -> Acetol + Nicotinamide adenine dinucleotide phosphate  (cytosol)
   Genes: WP_014032501.1 or WP_014034113.1

Subsystem: Methylglyoxal Metabolism